# Nutrient uptake > nitrogen assimilation > nitrate assimilation

Organism: Glycine max
Source: MapMan bin assignment (MapMan store resource 533)

Nutrient uptake > nitrogen assimilation > nitrate assimilation > nitrate reductase (4):
LOC100818103, INR2, LOC100813471, LOC100818642

Nutrient uptake > nitrogen assimilation > nitrate assimilation > nitrite reductase (2):
LOC100775519, NIR

Identifier: 25.1.3
Parent bin: Nutrient uptake > nitrogen assimilation
Child terms with annotated genes: Nutrient uptake > nitrogen assimilation > nitrate assimilation > nitrate reductase (4); Nutrient uptake > nitrogen assimilation > nitrate assimilation > nitrite reductase (2)
